L-methionine biosynthesis via salvage pathway in Cryobacterium cheniae

Class: Amino-acid biosynthesis. Proteins placed by automatic annotation (unreviewed entries).

Sub-pathway: S-methyl-5-thio-alpha-D-ribose 1-phosphate from S-methyl-5'-thioadenosine (phosphorylase route)
Step 1 of 1: S-methyl-5'-thioadenosine phosphorylase (EC 2.4.2.28). Genes: mtnP (E3T23_00720, A0A4V3IIW7)
  S-methyl-5'-thioadenosine + phosphate = 5-(methylsulfanyl)-alpha-D-ribose 1-phosphate + adenine [RHEA:11852]

Not placed at a step:
Other members. Genes: mtnN (E3T23_10040, A0A4R8XLR0)
